Lipopolysaccharide biosynthesis in Pseudooceanicola lipolyticus

Class: Bacterial outer membrane biogenesis. Proteins placed by automatic annotation (unreviewed entries).

Member: 3-deoxy-8-phosphooctulonate synthase (EC 2.5.1.55). Genes: kdsA (CVM52_13415, A0A2M8J061)
  D-arabinose 5-phosphate + phosphoenolpyruvate + H2O = 3-deoxy-alpha-D-manno-2-octulosonate-8-phosphate + phosphate [RHEA:14053]
